Organism: Chara braunii
Source: MapMan bin assignment (PLAZA 5.0)

Genes assigned to this bin (1):
- CBR_g30711

MapMan bin: Photosynthesis > photophosphorylation > photosystem II > assembly > assembly factor (Psb32)
Identifier: 1.1.1.3.12
Parent bin: Photosynthesis > photophosphorylation > photosystem II > assembly
